Riboflavin biosynthesis in Hansschlegelia beijingensis

Class: Cofactor biosynthesis. Proteins placed by automatic annotation (unreviewed entries).

Sub-pathway: 2-hydroxy-3-oxobutyl phosphate from D-ribulose 5-phosphate
Step 1 of 1: 3,4-dihydroxy-2-butanone-4-phosphate synthase (EC 4.1.99.12). Genes: ribB (GGR24_001608, A0A7W6CXJ8)
  D-ribulose 5-phosphate = (2S)-2-hydroxy-3-oxobutyl phosphate + formate + H(+) [RHEA:18457]

Sub-pathway: 5-amino-6-(D-ribitylamino)uracil from GTP
Step 2 of 4: diaminohydroxyphosphoribosylaminopyrimidine deaminase (EC 3.5.4.26); 5-amino-6-(5-phosphoribosylamino)uracil reductase (EC 1.1.1.193). Genes: GGR24_003122 (A0A7W6D4H3)
  2,5-diamino-6-hydroxy-4-(5-phosphoribosylamino)-pyrimidine + H2O + H(+) = 5-amino-6-(5-phospho-D-ribosylamino)uracil + NH4(+) [RHEA:21868]
  5-amino-6-(5-phospho-D-ribitylamino)uracil + NADP(+) = 5-amino-6-(5-phospho-D-ribosylamino)uracil + NADPH + H(+) [RHEA:17845]

Sub-pathway: riboflavin from 2-hydroxy-3-oxobutyl phosphate and 5-amino-6-(D-ribitylamino)uracil
Step 1 of 2: 6,7-dimethyl-8-ribityllumazine synthase (EC 2.5.1.78). Genes: ribH (GGR24_003120, A0A7W6D1Z2)
  (2S)-2-hydroxy-3-oxobutyl phosphate + 5-amino-6-(D-ribitylamino)uracil = 6,7-dimethyl-8-(1-D-ribityl)lumazine + phosphate + 2 H2O + H(+) [RHEA:26152]
